Organism: Salvia hispanica

Inferred computationally, by protein orthology, from the curated rice pathway; names of forms and residue numbers follow that pathway's proteins.

Steps in order:

(1) GA53+O2+alpha-ketoglutarate->GA44+CO2+succinate
Reaction: GA53 + O2 + 2OG => GA44 + CO2 + SUCCA
Compartment: cytosol
Catalysed by: Homologues of oxidoreductase (LOC_OS01G09300.1), gibberellin 2-beta-dioxygenase activity (EC 1.14.11.13)
Where:
  GA53 = gibberellin A53
  2OG = 2-oxoglutarate(2-)
  GA44 = gibberellin A44
  SUCCA = succinate(2-)
  Homologues of oxidoreductase (LOC_OS01G09300.1) = any of g13170, g14235
Leads to: step 2

(2) GA44+alpha-ketoglutarate+O2->GA19+succinate+CO2
Reaction: GA44 + O2 + 2OG => GA19 + CO2 + SUCCA
Compartment: cytosol
Catalysed by: Homologues of oxidoreductase (LOC_OS01G09300.1), gibberellin 2-beta-dioxygenase activity (EC 1.14.11.13)
Where:
  GA19 = gibberellin A19
Leads to: step 4, step 3

(3) GA19+O2+alpha-ketoglutarate->GA20+CO2+succinate
Reaction: GA19 + O2 + 2OG => GA20 + CO2 + SUCCA
Compartment: cytosol
Where:
  GA20 = gibberellin A20

(4) GA19+O2+alpha-ketoglutarate->GA17+succinate+CO2
Reaction: GA19 + O2 + 2OG => GA17 + CO2 + SUCCA
Compartment: cytosol
Catalysed by: Homologues of oxidoreductase (LOC_OS01G09300.1), gibberellin 2-beta-dioxygenase activity (EC 1.14.11.13)
Where:
  GA17 = gibberellin A17

Genes (2): g13170, g14235

Name of the pathway: Gibberellin biosynthesis III (early C-13 hydroxylation)
Plant Reactome R-SHI-1119294; GO: gibberellin biosynthetic process (GO:0009686)

Parent pathway: Hormone signaling, transport, and metabolism